# External stimuli response > light > red/far red light > transcriptional regulator (FRS)

Organism: Tarenaya hassleriana
Source: MapMan bin assignment (PLAZA 5.0)

Genes assigned to this bin (3):
- THA.LOC104808511
- THA.LOC104808512
- THA.LOC104822281

Identifier: 26.1.1.6
Parent bin: External stimuli response > light > red/far red light
